RNA biosynthesis > organelle machinery > RNA polymerase activities > plastid-encoded RNA polymerase (PEP) complex > regulatory co-factor components > component TAC17
Physcomitrium patens, MapMan bin assignment (PLAZA 5.0)

Identifier: 15.6.1.2.3.7
Parent bin: RNA biosynthesis > organelle machinery > RNA polymerase activities > plastid-encoded RNA polymerase (PEP) complex > regulatory co-factor components

Genes assigned to this bin (1):
- LOC112288554 (uncharacterized LOC112288554)
